Glutathione metabolism in Kriegella aquimaris

Class: Sulfur metabolism. Proteins placed by automatic annotation (unreviewed entries).

Member: gamma-glutamyltransferase (EC 2.3.2.2); glutathione gamma-glutamate hydrolase (EC 3.4.19.13). Genes: SAMN04488514_10178 (A0A1G9IC03)
  an N-terminal (5-L-glutamyl)-[peptide] + an alpha-amino acid = 5-L-glutamyl amino acid + an N-terminal L-alpha-aminoacyl-[peptide] [RHEA:23904]
  glutathione + H2O = L-cysteinylglycine + L-glutamate [RHEA:28807]
  an S-substituted glutathione + H2O = an S-substituted L-cysteinylglycine + L-glutamate [RHEA:59468]
